# Solute transport > channels > MIP family > Nodulin-26-like intrinsic protein (NIP)

Organism: Vanilla planifolia
Source: MapMan bin assignment (PLAZA 5.0)

Genes assigned to this bin (7):
HPP92_000570 HPP92_005997 HPP92_000564 HPP92_008728 HPP92_016795 HPP92_015006 HPP92_025462

Identifier: 24.3.1.1
Parent bin: Solute transport > channels > MIP family
